MapMan bin: Cytoskeleton organisation > nuclear dynamics > nuclear envelope to cytoskeleton bridging
Species: Pisum sativum
Database: MapMan bin assignment (PLAZA 5.0)
Identifier: 20.4.1
Parent bin: Cytoskeleton organisation > nuclear dynamics
Child terms with annotated genes: Cytoskeleton organisation > nuclear dynamics > nuclear envelope to cytoskeleton bridging > actin cytoskeleton connecting factor (SINE) (1)

Cytoskeleton organisation > nuclear dynamics > nuclear envelope to cytoskeleton bridging > actin cytoskeleton connecting factor (SINE) (1):
- Psat1g096120
